Purine and Pyrimidine Biosynthesis in Nocardia farcinica NCTC11134
Subsystem of EMBL GEMs Nocardia farcinica NCTC11134, a genome-scale metabolic model of Nocardia farcinica NCTC11134. It holds 20 reactions and 22 genes.
The model file names no subsystems; reactions are grouped by the subsystem or pathway that their identifiers have in BiGG, VMH, KEGG or MetaCyc, so a group may be only a fragment of its pathway.

1. Adenylosuccinate synthase (ADSS), EC 6.3.4.4
   L-Aspartate + GTP + IMP -> N6-(1,2-Dicarboxyethyl)-AMP + GDP + 2 H+ + Phosphate  (cytosol)
   Genes: WP_011211907.1

2. Adenylsuccinate lyase (ADSL1r), EC 4.3.2.2
   N6-(1,2-Dicarboxyethyl)-AMP <-> AMP + Fumarate  (cytosol)
   Genes: WP_011207091.1

3. Adenylosuccinate lyase (ADSL2r), EC 4.3.2.2
   (S)-2-[5-Amino-1-(5-phospho-D-ribosyl)imidazole-4-carboxamido]succinate <-> 5-Amino-1-(5-Phospho-D-ribosyl)imidazole-4-carboxamide + Fumarate  (cytosol)
   Genes: WP_011207091.1

4. Phosphoribosylaminoimidazolecarboxamide formyltransferase (AICART), EC 2.1.2.3
   10-Formyltetrahydrofolate + 5-Amino-1-(5-Phospho-D-ribosyl)imidazole-4-carboxamide <-> 5-Formamido-1-(5-phospho-D-ribosyl)imidazole-4-carboxamide + 5,6,7,8-Tetrahydrofolate  (cytosol)
   Genes: WP_060594362.1

5. IMP cyclohydrolase (IMPC), EC 3.5.4.10
   H2O + IMP <-> 5-Formamido-1-(5-phospho-D-ribosyl)imidazole-4-carboxamide  (cytosol)
   Genes: WP_060594362.1

6. Phosphoribosylglycinamide formyltransferase (GARFT), EC 2.1.2.2
   10-Formyltetrahydrofolate + N1-(5-Phospho-D-ribosyl)glycinamide <-> N2-Formyl-N1-(5-phospho-D-ribosyl)glycinamide + H+ + 5,6,7,8-Tetrahydrofolate  (cytosol)
   Genes: WP_011211522.1

7. Phosphoribosylformylglycinamidine synthase (PRFGS), EC 6.3.5.3
   ATP + N2-Formyl-N1-(5-phospho-D-ribosyl)glycinamide + L-Glutamine + H2O -> ADP + 2-(Formamido)-N1-(5-phospho-D-ribosyl)acetamidine + L-Glutamate + H+ + Phosphate  (cytosol)
   Genes: WP_011207100.1 and WP_060593645.1

8. Phosphoribosylaminoimidazole synthase (PRAIS), EC 6.3.3.1
   ATP + 2-(Formamido)-N1-(5-phospho-D-ribosyl)acetamidine -> ADP + 5-amino-1-(5-phospho-D-ribosyl)imidazole + 2 H+ + Phosphate  (cytosol)
   Genes: WP_011207112.1

9. Aspartate carbamoyltransferase (ASPCT), EC 2.1.3.2
   L-Aspartate + Carbamoyl phosphate -> N-Carbamoyl-L-aspartate + H+ + Phosphate  (cytosol)
   Genes: WP_011210156.1

10. Dihydroorotase (DHORTS), EC 3.5.2.3
   (S)-Dihydroorotate + H2O <-> N-Carbamoyl-L-aspartate + H+  (cytosol)
   Genes: WP_011210155.1

11. CTP synthase (glutamine) (CTPS2), EC 6.3.4.2
   ATP + L-Glutamine + H2O + UTP -> ADP + CTP + L-Glutamate + 2 H+ + Phosphate  (cytosol)
   Genes: WP_011208536.1

12. Dihydoorotic acid dehydrogenase (quinone8) (DHORD2)
   (S)-Dihydroorotate + Ubiquinone-8 -> Orotate + Ubiquinol-8  (cytosol)
   Genes: WP_060593313.1

13. Orotate phosphoribosyltransferase (ORPT), EC 2.4.2.10
   Orotidine 5'-phosphate + Diphosphate <-> Orotate + 5-Phospho-alpha-D-ribose 1-diphosphate  (cytosol)
   Genes: WP_011211932.1

14. Glutamine phosphoribosyldiphosphate amidotransferase (GLUPRT), EC 2.4.2.14
   L-Glutamine + H2O + 5-Phospho-alpha-D-ribose 1-diphosphate -> L-Glutamate + Diphosphate + 5-Phospho-beta-D-ribosylamine  (cytosol)
   Genes: WP_041559808.1 or WP_060592439.1

15. Phosphoribosylglycinamide synthase (PRAGSr), EC 6.3.4.13
   ATP + Glycine + 5-Phospho-beta-D-ribosylamine <-> ADP + N1-(5-Phospho-D-ribosyl)glycinamide + H+ + Phosphate  (cytosol)
   Genes: WP_060593654.1

16. Dihydroorotic acid (menaquinone-8) (DHORD5)
   (S)-Dihydroorotate + Menaquinone 8 -> Menaquinol 8 + Orotate  (cytosol)
   Genes: WP_060593313.1

17. IMP dehydrogenase (IMPD), EC 1.1.1.205
   H2O + IMP + Nicotinamide adenine dinucleotide -> H+ + Nicotinamide adenine dinucleotide - reduced + Xanthosine 5'-phosphate  (cytosol)
   Genes: WP_011209101.1 or (WP_041559858.1 and WP_060591627.1 and WP_081433147.1)

18. GMP synthase (GMPS2), EC 6.3.5.2
   ATP + L-Glutamine + H2O + Xanthosine 5'-phosphate -> AMP + L-Glutamate + GMP + 2 H+ + Diphosphate  (cytosol)
   Genes: WP_011207427.1

19. Orotidine-5'-phosphate decarboxylase (OMPDC), EC 4.1.1.23
   H+ + Orotidine 5'-phosphate -> CO2 + UMP  (cytosol)
   Genes: WP_060590135.1

20. Phosphoribosylaminoimidazolesuccinocarboxamide synthase (PRASCSi), EC 6.3.2.6
   5-amino-1-(5-phospho-D-ribosyl)imidazole-4-carboxylate + L-Aspartate + ATP -> (S)-2-[5-Amino-1-(5-phospho-D-ribosyl)imidazole-4-carboxamido]succinate + ADP + H+ + Phosphate  (cytosol)
   Genes: WP_060592852.1

Genes: WP_011207091.1, WP_011211907.1, WP_060594362.1, WP_011210156.1, WP_011208536.1, WP_060593313.1, WP_011210155.1, WP_011211522.1, WP_041559808.1, WP_060592439.1, WP_011207427.1, WP_011209101.1, WP_041559858.1, WP_060591627.1, WP_081433147.1, WP_060590135.1, WP_011211932.1, WP_060593654.1, WP_011207112.1, WP_060592852.1, WP_011207100.1, WP_060593645.1